A KEGG organism pathway
Organism: Methylomonas sp. LW13 (Prokaryotes > Bacteria > other Gammaproteobacteria > Methylomonas)
Derived from the reference map by orthology, which does not show that the pathway is active here.

## Interactions and regulation (reference wiring, genes placed by orthology)
Orthophosphate is linked to phoR (relation type not given).
phoR activates phoB by phosphorylation.
phoB induces expression of U737_05830 [ALP]/U737_06895 [ALP].
creC activates creB by phosphorylation.
L-Noradrenaline/L-Adrenaline activates U737_01585 [qseC].
U737_01585 [qseC] activates U737_01590 [qseB] by phosphorylation.
U737_01590 [qseB] induces expression of U737_04590 [fliC]/U737_04615 [fliC]/U737_16215 [fliC], U737_22130 [fliA], motA/U737_22105 [motA], U737_02885 [flhD] group (U737_02885 [flhD], U737_06285 [flhD], U737_06295 [flhD], U737_06730 [flhD], U737_12825 [flhD], U737_13405 [flhD], U737_13415 [flhD], U737_14860 [flhD], U737_14870 [flhD]) and U737_02860 [flhC] group (U737_02860 [flhC], U737_02870 [flhC], U737_06280 [flhC], U737_06290 [flhC], U737_06725 [flhC], U737_12830 [flhC], U737_13410 [flhC], U737_13420 [flhC], U737_14845 [flhC], U737_14855 [flhC], U737_14875 [flhC]).
Potassium cation activates U737_15950 [kdpD]/U737_17560 [kdpD].
U737_15950 [kdpD]/U737_17560 [kdpD] activates U737_15955 [kdpE]/U737_17565 [kdpE] by phosphorylation.
U737_15955 [kdpE]/U737_17565 [kdpE] induces expression of kdpA, kdpB and kdpC.
glnD activates U737_06125 [glnB].
U737_06125 [glnB] activates U737_07765 [glnL].
U737_07765 [glnL] activates ntrC by phosphorylation.
ntrC induces expression of U737_16610 [glnA].
Nitrogen is linked to U737_07765 [glnL] and U737_05970 [ntrY] (relation type not given).
U737_05970 [ntrY] activates U737_05965 [ntrX] by phosphorylation.
U737_05965 [ntrX] induces expression of nifA.
U737_04125 [pilS] activates the complex of U737_04130 [pilR] + U737_21545 [rpoN] by phosphorylation.
The complex of U737_04130 [pilR] + U737_21545 [rpoN] induces expression of U737_18415 [pilA].
L-Noradrenaline/L-Adrenaline is linked to U737_01585 [qseC] (relation type not given).
U737_01585 [qseC] indirectly activates U737_20075 [glrK].
U737_20075 [glrK] activates U737_21545 [rpoN] by phosphorylation.
Hydrogen is linked to U737_20835 [hupV] (relation type not given).
The complex of U737_01695 [cheA] group (U737_01695 [cheA], U737_08505 [cheA], U737_09485 [cheA], U737_22115 [cheA]) + U737_16540 [aer] group (U737_16540 [aer], U737_00275 [mcp], U737_01685 [mcp], U737_01690 [mcp], U737_01710 [mcp], U737_02550 [mcp], U737_08515 [mcp], U737_08550 [mcp], U737_09375 [mcp], U737_09470 [mcp], U737_09490 [mcp], U737_09505 [mcp], U737_14560 [mcp], U737_14755 [mcp], U737_15830 [mcp], U737_16795 [mcp], U737_21100 [mcp]) + U737_01680 [cheW] group (U737_01680 [cheW], U737_08510 [cheW], U737_08520 [cheW], U737_09495 [cheW], U737_22085 [cheW], U737_22090 [cheW]) activates cheY group (cheY, U737_01705 [cheY], U737_01860 [cheY], U737_08500 [cheY], U737_08645 [cheY], U737_09475 [cheY]), U737_08545 [cheB] group (U737_08545 [cheB], U737_09455 [cheB], U737_22110 [cheB], U737_18145 [cheBR]) and U737_19975 [cheV] by phosphorylation.
U737_08545 [cheB] group inhibits U737_16540 [aer] group by demethylation.
U737_01675 [cheR] group (U737_01675 [cheR], U737_08535 [cheR], U737_09465 [cheR], U737_19980 [cheR], U737_18145 [cheBR]) activates U737_16540 [aer] group by methylation.
U737_09045 [flrA] induces expression of U737_07950 [flrB].
U737_07950 [flrB] activates U737_07955 [flrC] by phosphorylation.
U737_21545 [rpoN] induces expression of U737_07950 [flrB].
U737_19110 [regB] activates U737_19105 [regA] by phosphorylation.
U737_19105 [regA] induces expression of nifA, petA, U737_02605 [CYTB], U737_02600 [CYC1], U737_02725 [cydA]/U737_11175 [cydA], cydB and cydX.
U737_02070 [hsbR]/U737_16835 [hsbR] inhibits U737_08555 [hsbA] by phosphorylation.
U737_08555 [hsbA] inhibits flgM.
flgM inhibits U737_22130 [fliA].

## Genes
phoR (U737_02715): phosphate regulon sensor histidine kinase PhoR [K07636; EC 2.7.13.3]
phoB (U737_02710): phosphate regulon transcriptional regulatory protein PhoB [K07657]
U737_05830: alkaline phosphatase [K01077; EC 3.1.3.1]
U737_06895: alkaline phosphatase [K01077; EC 3.1.3.1]
U737_02820: alkaline phosphatase [K01113; EC 3.1.3.1]
pstS (U737_23265): phosphate ABC transporter substrate-binding protein PstS family protein [K02040]
U737_09815: DegQ family serine endoprotease [K04771; EC 3.4.21.107]
creC (U737_17310): two-component system sensor histidine kinase CreC [K07641; EC 2.7.13.3]
creB (U737_17305): two-component system response regulator CreB [K07663]
mdtA (U737_10875): MdtA/MuxA family multidrug efflux RND transporter periplasmic adaptor subunit [K07799]
mdtA (U737_20205): MdtA/MuxA family multidrug efflux RND transporter periplasmic adaptor subunit [K07799]
mdtB (U737_10870): MdtB/MuxB family multidrug efflux RND transporter permease subunit [K07788]
mdtB (U737_20210): MdtB/MuxB family multidrug efflux RND transporter permease subunit [K07788]
U737_10865: multidrug transporter subunit MdtC [K07789]
U737_20215: multidrug efflux RND transporter permease subunit [K07789]
U737_06535: TolC family protein [K07796]
U737_06620: TolC family protein [K07796]
U737_06530: efflux RND transporter periplasmic adaptor subunit [K07798]
U737_06615: efflux RND transporter periplasmic adaptor subunit [K07798]
U737_06525: efflux RND transporter permease subunit [K07787]
U737_06610: efflux RND transporter permease subunit [K07787]
U737_01585: HAMP domain-containing protein [K07645; EC 2.7.13.3]
U737_01590: response regulator [K07666]
U737_02885: transcriptional regulator [K02403]
U737_06285: DUF4325 domain-containing protein [K02403]
U737_06295: hypothetical protein [K02403]
U737_06730: transcriptional regulator [K02403]
U737_12825: transcriptional regulator [K02403]
U737_13405: hypothetical protein [K02403]
U737_13415: DUF4325 domain-containing protein [K02403]
U737_14860: hypothetical protein [K02403]
U737_14870: transcriptional regulator [K02403]
U737_02860: hypothetical protein [K02402]
U737_02870: hypothetical protein [K02402]
U737_06280: hypothetical protein [K02402]
U737_06290: hypothetical protein [K02402]
U737_06725: transcriptional regulator [K02402]
U737_12830: transcriptional regulator [K02402]
U737_13410: hypothetical protein [K02402]
U737_13420: hypothetical protein [K02402]
U737_14845: hypothetical protein [K02402]
U737_14855: hypothetical protein [K02402]
U737_14875: transcriptional regulator [K02402]
U737_04590: flagellin FliC [K02406]
U737_04615: flagellin FliC [K02406]
U737_16215: flagellin FliC [K02406]
U737_22130: RNA polymerase sigma factor FliA [K02405]
motA (U737_01400): flagellar motor stator protein MotA [K02556]
U737_22105: flagellar motor protein [K02556]
U737_15950: sensor histidine kinase KdpD [K07646; EC 2.7.13.3]
U737_17560: DUF4118 domain-containing protein [K07646; EC 2.7.13.3]
U737_15955: response regulator [K07667]
U737_17565: response regulator [K07667]
kdpA (U737_15935): potassium-transporting ATPase subunit KdpA [K01546]
kdpB (U737_15940): K(+)-transporting ATPase subunit B [K01547; EC 7.2.2.6]
kdpC (U737_15945): potassium-transporting ATPase subunit KdpC [K01548]
U737_13790: heme A synthase [K02259; EC 1.17.99.9]
dnaA (U737_00005): chromosomal replication initiator protein DnaA [K02313]
U737_11150: D-alanyl-D-alanine carboxypeptidase family protein [K07260; EC 3.4.17.14]
U737_14810: triphosphoribosyl-dephospho-CoA synthase [K05966; EC 2.4.2.52]
U737_07340: NAD-dependent malic enzyme [K00027; EC 1.1.1.38]
U737_05945: sensor histidine kinase [K07675; EC 2.7.13.3]
U737_14575: histidine kinase [K07675; EC 2.7.13.3]
U737_05940: DNA-binding response regulator [K07689]
U737_09590: DNA-binding response regulator [K07689]
U737_12055: DNA-binding response regulator [K07689]
U737_14570: DNA-binding response regulator [K07689]
U737_17070: response regulator [K07689]
csrA (U737_06255): carbon storage regulator [K03563]
glnD (U737_13505): [protein-PII] uridylyltransferase [K00990; EC 2.7.7.59]
U737_06125: P-II family nitrogen regulator [K04751]
U737_07765: nitrogen regulation protein NR(II) [K07708; EC 2.7.13.3]
ntrC (U737_07760): nitrogen regulation protein NR(I) [K07712]
U737_16610: glutamate--ammonia ligase [K01915; EC 6.3.1.2]
U737_05970: HAMP domain-containing protein [K13598; EC 2.7.13.3]
U737_05965: sigma-54-dependent Fis family transcriptional regulator [K13599]
nifA (U737_18250): nif-specific transcriptional activator NifA [K02584]
U737_21735: sigma-54-dependent Fis family transcriptional regulator [K07714]
dctA (U737_07805): C4-dicarboxylate transporter DctA [K11103]
U737_04125: two-component sensor histidine kinase [K02668; EC 2.7.13.3]
U737_04130: sigma-54-dependent Fis family transcriptional regulator [K02667]
U737_21545: RNA polymerase factor sigma-54 [K03092]
U737_18415: prepilin-type cleavage/methylation domain-containing protein [K02650]
U737_20075: sensor histidine kinase [K07711; EC 2.7.13.3]
U737_20835: Ni,Fe-hydrogenase I large subunit [K23549; EC 1.12.99.6]
U737_20910: twin-arginine translocation signal domain-containing protein [K06282; EC 1.12.99.6]
U737_20905: nickel-dependent hydrogenase large subunit [K06281; EC 1.12.99.6]
cybH (U737_20895): Ni/Fe-hydrogenase, b-type cytochrome subunit [K03620]
U737_01675: protein-glutamate O-methyltransferase CheR [K00575; EC 2.1.1.80]
U737_08535: protein-glutamate O-methyltransferase CheR [K00575; EC 2.1.1.80]
U737_09465: protein-glutamate O-methyltransferase CheR [K00575; EC 2.1.1.80]
U737_19980: protein-glutamate O-methyltransferase CheR [K00575; EC 2.1.1.80]
U737_18145: PAS domain S-box protein [K13924; EC 2.1.1.80, 3.1.1.61]
U737_00275: methyl-accepting chemotaxis protein [K03406]
U737_01685: methyl-accepting chemotaxis protein [K03406]
U737_01690: PAS domain S-box protein [K03406]
U737_01710: chemotaxis protein [K03406]
U737_02550: methyl-accepting chemotaxis protein [K03406]
U737_08515: PAS domain-containing protein [K03406]
U737_08550: chemotaxis protein [K03406]
U737_09375: methyl-accepting chemotaxis protein [K03406]
U737_09470: hypothetical protein [K03406]
U737_09490: HAMP domain-containing protein [K03406]
U737_09505: methyl-accepting chemotaxis protein [K03406]
U737_14560: methyl-accepting chemotaxis protein [K03406]
U737_14755: methyl-accepting chemotaxis protein [K03406]
U737_15830: methyl-accepting chemotaxis protein [K03406]
U737_16795: methyl-accepting chemotaxis protein [K03406]
U737_21100: methyl-accepting chemotaxis protein [K03406]
U737_16540: PAS domain-containing protein [K03776]
U737_01680: chemotaxis protein CheW [K03408]
U737_08510: chemotaxis protein CheW [K03408]
U737_08520: purine-binding chemotaxis protein CheW [K03408]
U737_09495: purine-binding chemotaxis protein CheW [K03408]
U737_22085: chemotaxis protein CheW [K03408]
U737_22090: chemotaxis protein CheW [K03408]
U737_01695: chemotaxis protein CheA [K03407; EC 2.7.13.3]
U737_08505: chemotaxis protein CheA [K03407; EC 2.7.13.3]
U737_09485: chemotaxis protein CheA [K03407; EC 2.7.13.3]
U737_22115: chemotaxis protein CheA [K03407; EC 2.7.13.3]
U737_01705: response regulator [K03413]
U737_01860: response regulator [K03413]
U737_08500: response regulator [K03413]
U737_08645: response regulator [K03413]
U737_09475: response regulator [K03413]
cheY (U737_22125): chemotaxis protein CheY [K03413]
U737_08545: chemotaxis response regulator protein-glutamate methylesterase [K03412; EC 3.1.1.61, 3.5.1.44]
U737_09455: chemotaxis response regulator protein-glutamate methylesterase [K03412; EC 3.1.1.61, 3.5.1.44]
U737_22110: chemotaxis response regulator protein-glutamate methylesterase [K03412; EC 3.1.1.61, 3.5.1.44]
U737_19975: chemotaxis protein CheV [K03415]
U737_09045: sigma-54-dependent Fis family transcriptional regulator [K10941]
U737_07950: PAS domain-containing sensor histidine kinase [K10942; EC 2.7.13.3]
U737_07955: sigma-54-dependent Fis family transcriptional regulator [K10943]
U737_01300: cAMP-activated global transcriptional regulator CRP [K10914]
U737_13635: Crp/Fnr family transcriptional regulator [K10914]
U737_19110: sensor histidine kinase [K15011; EC 2.7.13.3]
U737_19105: DNA-binding response regulator [K15012]
petA (U737_02610): ubiquinol-cytochrome c reductase iron-sulfur subunit [K00411; EC 7.1.1.8]
U737_02605: cytochrome bc complex cytochrome b subunit [K00412]
U737_02600: cytochrome c1 [K00413]
U737_02725: cytochrome bd-I ubiquinol oxidase subunit CydA [K00425; EC 7.1.1.7]
U737_11175: cytochrome bd-I ubiquinol oxidase subunit CydA [K00425; EC 7.1.1.7]
cydB (U737_02730): cytochrome d ubiquinol oxidase subunit II [K00426; EC 7.1.1.7]
cydB (U737_11180): cytochrome d ubiquinol oxidase subunit II [K00426; EC 7.1.1.7]
cydX (U737_11185): cytochrome bd-I oxidase subunit CydX [K00424; EC 7.1.1.7]
U737_09415: TolC family protein [K12340]
U737_11200: TolC family protein [K12340]
U737_11280: channel protein TolC [K12340]
U737_17175: TolC family protein [K12340]
U737_04810: sugar transporter [K01991]
U737_08865: polysaccharide export protein [K01991]
U737_18505: sugar transporter [K01991]
U737_14555: low molecular weight phosphotyrosine protein phosphatase [K25307; EC 3.1.3.48]
U737_21435: low molecular weight phosphatase family protein [K25307; EC 3.1.3.48]
U737_04815: polysaccharide biosynthesis tyrosine autokinase [K16692; EC 2.7.10.3]
U737_18480: UDP-N-acetylglucosamine 2-epimerase (non-hydrolyzing) [K01791; EC 5.1.3.14]
U737_12130: sigma-70 family RNA polymerase sigma factor [K23514]
U737_00975: FecR family protein [K07165]
U737_01030: FecR family protein [K07165]
U737_01050: FecR family protein [K07165]
U737_01070: FecR family protein [K07165]
U737_01090: FecR family protein [K07165]
U737_01115: DUF4880 domain-containing protein [K07165]
U737_03600: FecR family protein [K07165]
U737_05425: DUF4974 domain-containing protein [K07165]
U737_05465: DUF4880 domain-containing protein [K07165]
U737_06930: FecR family protein [K07165]
U737_08035: FecR family protein [K07165]
U737_10495: FecR family protein [K07165]
U737_10550: FecR family protein [K07165]
U737_12125: DUF4880 domain-containing protein [K07165]
U737_16065: FecR family protein [K07165]
U737_19245: FecR family protein [K07165]
U737_20380: DUF4880 domain-containing protein [K07165]
U737_23470: FecR family protein [K07165]
U737_02070: fused response regulator/phosphatase [K20977]
U737_16835: response regulator receiver protein [K20977]
U737_08555: anti-sigma factor antagonist [K20978]
flgM (U737_19965): flagellar biosynthesis anti-sigma factor FlgM [K02398]

The pathway described above: Two-component system - Methylomonas sp. LW13
KEGG pathway metl02020
Class: Environmental Information Processing > Signal transduction
